Organism: Prodigiosinella confusarubida. Proteins placed by automatic annotation (unreviewed entries).

Sub-pathway: UDP from UMP (UMPK route)
Step 1 of 1: UMP kinase (EC 2.7.4.22). Genes: pyrH (Ser39006_019485, A0A2I5TNJ9)
  UMP + ATP = UDP + ADP [RHEA:24400]

Sub-pathway: CTP from UDP
Step 2 of 2: CTP synthase (glutamine hydrolyzing) (EC 6.3.4.2). Genes: Ser39006_000890 (A0A2I5T1R5)
  UTP + L-glutamine + ATP + H2O = CTP + L-glutamate + ADP + phosphate + 2 H(+) [RHEA:26426]
Step 2 of 2: CTP synthase (glutamine hydrolyzing) (EC 6.3.4.2). Genes: pyrG (Ser39006_007265, A0A2I5THD0)
  UTP + L-glutamine + ATP + H2O = CTP + L-glutamate + ADP + phosphate + 2 H(+) [RHEA:26426]
  UTP + NH4(+) + ATP = CTP + ADP + phosphate + 2 H(+) [RHEA:16597]
  L-glutamine + H2O = L-glutamate + NH4(+) [RHEA:15889]

Pathway: CTP biosynthesis via de novo pathway (pyrimidine metabolism) in Prodigiosinella confusarubida.
